Pathway: Purine metabolism - Culex pipiens pallens (northern house mosquito)
KEGG pathway cpii00230
Organism: Culex pipiens pallens (northern house mosquito) (Eukaryotes > Animals > Insects > Diptera)
Derived from the reference map by orthology, which does not show that the pathway is active here.
Class: Metabolism > Nucleotide metabolism

[De novo purine biosynthesis, PRPP + glutamine => IMP (module M00048, complete in this genome)]
1) 5-Phospho-alpha-D-ribose 1-diphosphate + L-Glutamine => 5-Phosphoribosylamine. 5-Phosphoribosylamine + Diphosphate + L-Glutamate <=> L-Glutamine + 5-Phospho-alpha-D-ribose 1-diphosphate + H2O (R01072, EC 2.4.2.14). Catalysed by amidophosphoribosyltransferase: 120413340.
2) 5-Phosphoribosylamine => 5'-Phosphoribosylglycinamide. ATP + 5-Phosphoribosylamine + Glycine <=> ADP + Orthophosphate + 5'-Phosphoribosylglycinamide (R04144, EC 6.3.4.13). Catalysed by phosphoribosylamine--glycine ligase / phosphoribosylglycinamide formyltransferase / phosphoribosylformylglycinamidine cyclo-ligase: Gart (120427835).
3) 5'-Phosphoribosylglycinamide => 5'-Phosphoribosyl-N-formylglycinamide. 10-Formyltetrahydrofolate + 5'-Phosphoribosylglycinamide <=> Tetrahydrofolate + 5'-Phosphoribosyl-N-formylglycinamide (R04325, EC 2.1.2.2). Catalysed by phosphoribosylamine--glycine ligase / phosphoribosylglycinamide formyltransferase / phosphoribosylformylglycinamidine cyclo-ligase: Gart.
4) 5'-Phosphoribosyl-N-formylglycinamide => 2-(Formamido)-N1-(5'-phosphoribosyl)acetamidine. ATP + 5'-Phosphoribosyl-N-formylglycinamide + L-Glutamine + H2O <=> ADP + Orthophosphate + 2-(Formamido)-N1-(5'-phosphoribosyl)acetamidine + L-Glutamate (R04463, EC 6.3.5.3). Catalysed by phosphoribosylformylglycinamidine synthase: Pfas (120428165).
5) 2-(Formamido)-N1-(5'-phosphoribosyl)acetamidine => Aminoimidazole ribotide. ATP + 2-(Formamido)-N1-(5'-phosphoribosyl)acetamidine <=> ADP + Orthophosphate + Aminoimidazole ribotide (R04208, EC 6.3.3.1). Catalysed by phosphoribosylamine--glycine ligase / phosphoribosylglycinamide formyltransferase / phosphoribosylformylglycinamidine cyclo-ligase: Gart.
6) Aminoimidazole ribotide => 5-Carboxyamino-1-(5-phospho-D-ribosyl)imidazole. Reaction R07404. No gene is listed for this step.
7) 5-Carboxyamino-1-(5-phospho-D-ribosyl)imidazole <=> 1-(5-Phospho-D-ribosyl)-5-amino-4-imidazolecarboxylate. Reaction R07405. No gene is listed for this step.
- Alternative to steps 6-7: Aminoimidazole ribotide <=> 1-(5-Phospho-D-ribosyl)-5-amino-4-imidazolecarboxylate. 1-(5-Phospho-D-ribosyl)-5-amino-4-imidazolecarboxylate <=> Aminoimidazole ribotide + CO2 (R04209, EC 4.1.1.21). Catalysed by phosphoribosylaminoimidazole carboxylase / phosphoribosylaminoimidazole-succinocarboxamide synthase: Paics (120413362).
8) 1-(5-Phospho-D-ribosyl)-5-amino-4-imidazolecarboxylate <=> 1-(5'-Phosphoribosyl)-5-amino-4-(N-succinocarboxamide)-imidazole. ATP + 1-(5-Phospho-D-ribosyl)-5-amino-4-imidazolecarboxylate + L-Aspartate <=> ADP + Orthophosphate + 1-(5'-Phosphoribosyl)-5-amino-4-(N-succinocarboxamide)-imidazole (R04591, EC 6.3.2.6). Catalysed by phosphoribosylaminoimidazole carboxylase / phosphoribosylaminoimidazole-succinocarboxamide synthase: Paics.
9) 1-(5'-Phosphoribosyl)-5-amino-4-(N-succinocarboxamide)-imidazole <=> 1-(5'-Phosphoribosyl)-5-amino-4-imidazolecarboxamide. 1-(5'-Phosphoribosyl)-5-amino-4-(N-succinocarboxamide)-imidazole <=> Fumarate + 1-(5'-Phosphoribosyl)-5-amino-4-imidazolecarboxamide (R04559, EC 4.3.2.2). Catalysed by adenylosuccinate lyase: Adsl (120430437).
10) 1-(5'-Phosphoribosyl)-5-amino-4-imidazolecarboxamide => 1-(5'-Phosphoribosyl)-5-formamido-4-imidazolecarboxamide. 10-Formyltetrahydrofolate + 1-(5'-Phosphoribosyl)-5-amino-4-imidazolecarboxamide <=> Tetrahydrofolate + 1-(5'-Phosphoribosyl)-5-formamido-4-imidazolecarboxamide (R04560, EC 2.1.2.3). Catalysed by phosphoribosylaminoimidazolecarboxamide formyltransferase / IMP cyclohydrolase: 120426694.
11) 1-(5'-Phosphoribosyl)-5-formamido-4-imidazolecarboxamide <=> IMP. IMP + H2O <=> 1-(5'-Phosphoribosyl)-5-formamido-4-imidazolecarboxamide (R01127, EC 3.5.4.10). Catalysed by phosphoribosylaminoimidazolecarboxamide formyltransferase / IMP cyclohydrolase: 120426694.

[Adenine ribonucleotide degradation, AMP => Urate (module M00958, complete in this genome)]
1) AMP => IMP. AMP + H2O <=> IMP + Ammonia (R00181, EC 3.5.4.6). Catalysed by AMP deaminase: 120416385.
2) IMP => Inosine. IMP + H2O <=> Inosine + Orthophosphate (R01126, EC 3.1.3.5). Catalysed by 5'-nucleotidase: Nt5b (120418115), 120419498; 5'-nucleotidase: 120427917.
3) From the substrate of step 1: AMP => Adenosine. AMP + H2O <=> Adenosine + Orthophosphate (R00183, EC 3.1.3.5). Catalysed by 5'-nucleotidase: Nt5b, 120419498; 5'-nucleotidase: 120427917.
4) Adenosine => Inosine. Adenosine + H2O <=> Inosine + Ammonia (R01560, EC 3.5.4.4). Catalysed by adenosine deaminase CECR1: 120414621, 120414622, Adgf-C (120425071).
5) Inosine <=> Hypoxanthine. Inosine + Orthophosphate <=> Hypoxanthine + alpha-D-Ribose 1-phosphate (R01863, EC 2.4.2.1). Catalysed by purine-nucleoside phosphorylase: 120416539.
6) Hypoxanthine => Xanthine. Hypoxanthine + NAD+ + H2O <=> Xanthine + NADH + H+ (R01768, EC 1.17.1.4). Catalysed by xanthine dehydrogenase/oxidase: 120424639, 120424640, 120424641, 120424642, 120424648, 120426098, 120426101, 120430097, 120430099, 120430127, 120430136, ry (120412669), 120432483, 120423364, 120423365. Alternatively: Hypoxanthine + Oxygen + H2O <=> Xanthine + Hydrogen peroxide (R01769, EC 1.17.3.2). Catalysed by xanthine dehydrogenase/oxidase: 120424639, 120424640, 120424641, 120424642, 120424648, 120426098, 120426101, 120430097, 120430099, 120430127, 120430136, ry, 120432483, 120423364, 120423365.
7) Xanthine => Urate. Xanthine + NAD+ + H2O <=> Urate + NADH + H+ (R02103, EC 1.17.1.4). Catalysed by xanthine dehydrogenase/oxidase: 120424639, 120424640, 120424641, 120424642, 120424648, 120426098, 120426101, 120430097, 120430099, 120430127, 120430136, ry, 120432483, 120423364, 120423365. Alternatively: Xanthine + H2O + Oxygen <=> Urate + Hydrogen peroxide (R02107, EC 1.17.3.2). Catalysed by xanthine dehydrogenase/oxidase: 120424639, 120424640, 120424641, 120424642, 120424648, 120426098, 120426101, 120430097, 120430099, 120430127, 120430136, ry, 120432483, 120423364, 120423365.

[Purine degradation, xanthine => urea (module M00546, complete in this genome)]
1) Xanthine => Urate. Reaction R02103 (120424639, 120424640, 120424641, 120424642, 120424648, 120426098, 120426101, 120430097, 120430099, 120430127, 120430136, ry, 120432483, 120423364, 120423365), as in step 7 of module M00958. Alternatively: Reaction R02107 (120424639, 120424640, 120424641, 120424642, 120424648, 120426098, 120426101, 120430097, 120430099, 120430127, 120430136, ry, 120432483, 120423364, 120423365), as in step 7 of module M00958.
2) Urate => 5-Hydroxyisourate. Urate + Oxygen + H2O <=> 5-Hydroxyisourate + Hydrogen peroxide (R02106, EC 1.7.3.3). Catalysed by urate oxidase: Uro (120419666).
3) 5-Hydroxyisourate => 5-Hydroxy-2-oxo-4-ureido-2,5-dihydro-1H-imidazole-5-carboxylate. 5-Hydroxyisourate + H2O <=> 5-Hydroxy-2-oxo-4-ureido-2,5-dihydro-1H-imidazole-5-carboxylate (R06601, EC 3.5.2.17). Catalysed by 5-hydroxyisourate hydrolase: 120432268.
4) 5-Hydroxy-2-oxo-4-ureido-2,5-dihydro-1H-imidazole-5-carboxylate => (S)-Allantoin. 5-Hydroxy-2-oxo-4-ureido-2,5-dihydro-1H-imidazole-5-carboxylate <=> (S)-Allantoin + CO2 (R06604, EC 4.1.1.97). Catalysed by 2-oxo-4-hydroxy-4-carboxy-5-ureidoimidazoline decarboxylase: 120420600, 120420608.
5) (S)-Allantoin <=> Allantoate. (S)-Allantoin + H2O <=> Allantoate (R02425, EC 3.5.2.5). Catalysed by allantoinase: 120429963.
6) Allantoate <=> Urea. Allantoate + H2O <=> (S)-Ureidoglycolate + Urea (R02422, EC 3.5.3.4). Catalysed by allantoicase: 120427901.

[Adenine ribonucleotide biosynthesis, IMP => ADP,ATP (module M00049, complete in this genome)]
1) IMP => N6-(1,2-Dicarboxyethyl)-AMP. GTP + IMP + L-Aspartate <=> GDP + Orthophosphate + N6-(1,2-Dicarboxyethyl)-AMP (R01135, EC 6.3.4.4). Catalysed by adenylosuccinate synthase: Adss (120427183).
2) N6-(1,2-Dicarboxyethyl)-AMP => AMP. N6-(1,2-Dicarboxyethyl)-AMP <=> Fumarate + AMP (R01083, EC 4.3.2.2). Catalysed by adenylosuccinate lyase: Adsl.
3) AMP <=> ADP. ATP + AMP <=> 2 ADP (R00127, EC 2.7.4.3). Catalysed by adenylate kinase: Ak2 (120417387), Ak1 (120422394); adenylate kinase: Ak6 (120415792). Alternatively: Nucleoside triphosphate + AMP <=> NDP + ADP (R00333, EC 2.7.4.10). Catalysed by nucleoside-triphosphate--adenylate kinase: Ak3 (120416090).
4) ADP <=> ATP. ATP + NDP <=> ADP + Nucleoside triphosphate (R00331, EC 2.7.4.6). Catalysed by nucleoside-diphosphate kinase: nmdyn-D6 (120423793), awd (120420067).

[Guanine ribonucleotide biosynthesis, IMP => GDP,GTP (module M00050, complete in this genome)]
1) IMP => Xanthosine 5'-phosphate. IMP + NAD+ + H2O <=> Xanthosine 5'-phosphate + NADH + H+ (R01130, EC 1.1.1.205). Catalysed by IMP dehydrogenase: 120424116, 120430594.
2) Xanthosine 5'-phosphate => GMP. ATP + Xanthosine 5'-phosphate + Ammonia <=> AMP + Diphosphate + GMP (R01230, EC 6.3.5.2). Catalysed by GMP synthase (glutamine-hydrolysing): bur (120413611). Alternatively: ATP + Xanthosine 5'-phosphate + L-Glutamine + H2O <=> AMP + Diphosphate + GMP + L-Glutamate (R01231, EC 6.3.5.2). Catalysed by GMP synthase (glutamine-hydrolysing): bur.
3) GMP <=> GDP. ATP + GMP <=> ADP + GDP (R00332, EC 2.7.4.8). Catalysed by guanylate kinase: 120423073.
4) GDP <=> GTP. ATP + GDP <=> ADP + GTP (R00330, EC 2.7.4.6). Catalysed by nucleoside-diphosphate kinase: nmdyn-D6, awd.

[Guanine ribonucleotide degradation, GMP => Urate (module M00959, complete in this genome)]
1) GMP => Guanosine. GMP + H2O <=> Guanosine + Orthophosphate (R01227, EC 3.1.3.5). Catalysed by 5'-nucleotidase: Nt5b, 120419498; 5'-nucleotidase: 120427917.
2) Guanosine <=> Guanine. Guanosine + Orthophosphate <=> Guanine + alpha-D-Ribose 1-phosphate (R02147, EC 2.4.2.1). Catalysed by purine-nucleoside phosphorylase: 120416539.
3) Guanine => Xanthine. Guanine + H2O <=> Xanthine + Ammonia (R01676, EC 3.5.4.3). Catalysed by guanine deaminase: DhpD (120425041).
4) Xanthine => Urate. Reaction R02103 (120424639, 120424640, 120424641, 120424642, 120424648, 120426098, 120426101, 120430097, 120430099, 120430127, 120430136, ry, 120432483, 120423364, 120423365), as in step 7 of module M00958. Alternatively: Reaction R02107 (120424639, 120424640, 120424641, 120424642, 120424648, 120426098, 120426101, 120430097, 120430099, 120430127, 120430136, ry, 120432483, 120423364, 120423365), as in step 7 of module M00958.

[Deoxyribonucleotide biosynthesis, ADP/GDP/CDP/UDP => dATP/dGTP/dCTP/dUTP (module M00053, complete in this genome)]
1) ADP => dADP. dADP + Thioredoxin disulfide + H2O <=> Thioredoxin + ADP (R02017, EC 1.17.4.1). Catalysed by ribonucleoside-diphosphate reductase subunit M1: 120428020, 120430583; ribonucleoside-diphosphate reductase subunit M2: RnrS (120424978).
2) dADP <=> dATP. ATP + dADP <=> ADP + dATP (R01137, EC 2.7.4.6). Catalysed by nucleoside-diphosphate kinase: nmdyn-D6, awd.
3) New starting compound: GDP => dGDP. dGDP + Thioredoxin disulfide + H2O <=> GDP + Thioredoxin (R02019, EC 1.17.4.1). Catalysed by ribonucleoside-diphosphate reductase subunit M1: 120428020, 120430583; ribonucleoside-diphosphate reductase subunit M2: RnrS.
4) dGDP <=> dGTP. ATP + dGDP <=> ADP + dGTP (R01857, EC 2.7.4.6). Catalysed by nucleoside-diphosphate kinase: nmdyn-D6, awd.
5) New starting compound: CDP => dCDP. dCDP + Thioredoxin disulfide + H2O <=> Thioredoxin + CDP (R02024, EC 1.17.4.1). Catalysed by ribonucleoside-diphosphate reductase subunit M1: 120428020, 120430583; ribonucleoside-diphosphate reductase subunit M2: RnrS.
6) dCDP => dCTP. ATP + dCDP <=> ADP + dCTP (R02326, EC 2.7.4.6). Catalysed by nucleoside-diphosphate kinase: nmdyn-D6, awd.
7) New starting compound: UDP => dUDP. dUDP + Thioredoxin disulfide + H2O <=> Thioredoxin + UDP (R02018, EC 1.17.4.1). Catalysed by ribonucleoside-diphosphate reductase subunit M1: 120428020, 120430583; ribonucleoside-diphosphate reductase subunit M2: RnrS.
8) dUDP => dUTP. ATP + dUDP <=> ADP + dUTP (R02331, EC 2.7.4.6). Catalysed by nucleoside-diphosphate kinase: nmdyn-D6, awd.

[Further reactions]
- D-Ribose 5-phosphate => 5-Phospho-alpha-D-ribose 1-diphosphate. ATP + D-Ribose 5-phosphate <=> AMP + 5-Phospho-alpha-D-ribose 1-diphosphate (R01049, EC 2.7.6.1). Catalysed by ribose-phosphate pyrophosphokinase: Prps (120419963).
- 1-(5'-Phosphoribosyl)-5-amino-4-imidazolecarboxamide <=> 5-Amino-4-imidazolecarboxyamide. 1-(5'-Phosphoribosyl)-5-amino-4-imidazolecarboxamide + Diphosphate <=> 5-Amino-4-imidazolecarboxyamide + 5-Phospho-alpha-D-ribose 1-diphosphate (R04378, EC 2.4.2.7). Catalysed by adenine phosphoribosyltransferase: Aprt (120423024).
- Adenine <=> Deoxyadenosine. Deoxyadenosine + Orthophosphate <=> Adenine + 2-Deoxy-D-ribose 1-phosphate (R02557, EC 2.4.2.1). Catalysed by purine-nucleoside phosphorylase: 120416539.
- Deoxyadenosine => dAMP. ATP + Deoxyadenosine <=> ADP + dAMP (R02089, EC 2.7.1.145). Catalysed by deoxynucleoside kinase: 120424947.
- dAMP <=> dADP. ATP + dAMP <=> ADP + dADP (R01547, EC 2.7.4.3). Catalysed by adenylate kinase: Ak2, Ak1; adenylate kinase: Ak6.
- dAMP <=> Deoxyadenosine. dAMP + H2O <=> Deoxyadenosine + Orthophosphate (R02088, EC 3.1.3.5, 3.1.3.89). Catalysed by 5'-nucleotidase: Nt5b, 120419498; 5'-deoxynucleotidase: 120425445; 5'-nucleotidase: 120427917.
- Deoxyadenosine => Deoxyinosine. Deoxyadenosine + H2O <=> Deoxyinosine + Ammonia (R02556, EC 3.5.4.4). Catalysed by adenosine deaminase CECR1: 120414621, 120414622, Adgf-C.
- Deoxyinosine <=> Hypoxanthine. Deoxyinosine + Orthophosphate <=> Hypoxanthine + 2-Deoxy-D-ribose 1-phosphate (R02748, EC 2.4.2.1). Catalysed by purine-nucleoside phosphorylase: 120416539.
- Adenine => 8-Hydroxyadenine. Adenine + NAD+ + H2O <=> 8-Hydroxyadenine + NADH + H+ (R12987, EC 1.17.1.4). Catalysed by xanthine dehydrogenase/oxidase: 120424639, 120424640, 120424641, 120424642, 120424648, 120426098, 120426101, 120430097, 120430099, 120430127, 120430136, ry, 120432483, 120423364, 120423365.
- 8-Hydroxyadenine => 2,8-Dihydroxyadenine. 8-Hydroxyadenine + NAD+ + H2O <=> 2,8-Dihydroxyadenine + NADH + H+ (R12988, EC 1.17.1.4). Catalysed by xanthine dehydrogenase/oxidase: 120424639, 120424640, 120424641, 120424642, 120424648, 120426098, 120426101, 120430097, 120430099, 120430127, 120430136, ry, 120432483, 120423364, 120423365.
- 8-Hydroxyadenine => 2,8-Dihydroxyadenine. 8-Hydroxyadenine + H2O + Oxygen <=> 2,8-Dihydroxyadenine + Hydrogen peroxide (R12990, EC 1.17.3.2). Catalysed by xanthine dehydrogenase/oxidase: 120424639, 120424640, 120424641, 120424642, 120424648, 120426098, 120426101, 120430097, 120430099, 120430127, 120430136, ry, 120432483, 120423364, 120423365.
- Adenine => 8-Hydroxyadenine. Adenine + H2O + Oxygen <=> 8-Hydroxyadenine + Hydrogen peroxide (R12989, EC 1.17.3.2). Catalysed by xanthine dehydrogenase/oxidase: 120424639, 120424640, 120424641, 120424642, 120424648, 120426098, 120426101, 120430097, 120430099, 120430127, 120430136, ry, 120432483, 120423364, 120423365.
- AMP <=> Adenine. AMP + Diphosphate <=> Adenine + 5-Phospho-alpha-D-ribose 1-diphosphate (R00190, EC 2.4.2.7). Catalysed by adenine phosphoribosyltransferase: Aprt.
- Adenosine <=> AMP. ATP + Adenosine <=> ADP + AMP (R00185, EC 2.7.1.20). Catalysed by adenosine kinase: Adk2 (120423709), 120429867, 120413638.
- Adenosine <=> Adenine. Adenosine + Orthophosphate <=> Adenine + alpha-D-Ribose 1-phosphate (R01561, EC 2.4.2.1). Catalysed by purine-nucleoside phosphorylase: 120416539.
- Xanthosine 5'-phosphate => Xanthosine. Xanthosine 5'-phosphate + H2O <=> Xanthosine + Orthophosphate (R02719, EC 3.1.3.5). Catalysed by 5'-nucleotidase: Nt5b, 120419498; 5'-nucleotidase: 120427917.
- Xanthosine <=> Xanthine. Xanthosine + Orthophosphate <=> Xanthine + alpha-D-Ribose 1-phosphate (R02297, EC 2.4.2.1). Catalysed by purine-nucleoside phosphorylase: 120416539.
- P1,P4-Bis(5'-adenosyl)tetraphosphate => ATP. P1,P4-Bis(5'-adenosyl)tetraphosphate + H2O <=> ATP + AMP (R00184, EC 3.6.1.17). Catalysed by bis(5'-nucleosidyl)-tetraphosphatase: Apf (120423117).
- ATP => ADP. ATP + H2O <=> ADP + Orthophosphate (R00086, EC 3.6.1.15). Catalysed by nucleoside-triphosphatase: 120413233.
- ATP => 3',5'-Cyclic AMP. ATP <=> 3',5'-Cyclic AMP + Diphosphate (R00089, EC 4.6.1.1). Catalysed by adenylate cyclase: 120428071; adenylate cyclase 1: rut (120420252); adenylate cyclase 2: Adcy2 (120425270); adenylate cyclase 3: Ac3 (120422382); adenylate cyclase 8: Adcy8 (120415895); adenylate cyclase 9: Ac13E (120416886).
- 3',5'-Cyclic AMP => AMP. 3',5'-Cyclic AMP + H2O <=> AMP (R00191, EC 3.1.4.17, 3.1.4.53). Catalysed by cAMP-specific phosphodiesterase 4: 120418084, 120418906, 120419862; dual 3',5'-cyclic-AMP and -GMP phosphodiesterase 11: 120425148; calcium/calmodulin-dependent 3',5'-cyclic nucleotide phosphodiesterase: 120418411; cGMP-dependent 3',5'-cyclic phosphodiesterase: 120422973; high affinity cAMP-specific and IBMX-insensitive 3',5'-cyclic phosphodiesterase 8: Pde8 (120429132); cAMP and cAMP-inhibited cGMP 3',5'-cyclic phosphodiesterase 10: 120431610.
- GDP => GMP. GDP + H2O <=> GMP + Orthophosphate (R00328, EC 3.6.1.6). Catalysed by ectonucleoside triphosphate diphosphohydrolase 5/6: NTPase (120418609); soluble calcium-activated nucleotidase 1: 120412972.
- dGTP => dGMP. dGTP + H2O <=> dGMP + Diphosphate (R01855, EC 3.6.1.-). Catalysed by XTP/dITP diphosphohydrolase: 120427960.
- dGMP <=> Deoxyguanosine. dGMP + H2O <=> Deoxyguanosine + Orthophosphate (R01968, EC 3.1.3.5, 3.1.3.89). Catalysed by 5'-nucleotidase: Nt5b, 120419498; 5'-deoxynucleotidase: 120425445; 5'-nucleotidase: 120427917.
- Deoxyguanosine <=> dGMP. ATP + Deoxyguanosine <=> ADP + dGMP (R01967, EC 2.7.1.145). Catalysed by deoxynucleoside kinase: 120424947.
- dGMP <=> dGDP. ATP + dGMP <=> ADP + dGDP (R02090, EC 2.7.4.8). Catalysed by guanylate kinase: 120423073.
- N6-Succino-2-amino-2'-deoxyadenylate => dZMP. N6-Succino-2-amino-2'-deoxyadenylate <=> dZMP + Fumarate (R12851, EC 4.3.2.2). Catalysed by adenylosuccinate lyase: Adsl.
- dZMP => dZDP. dZMP + ATP <=> dZDP + ADP (R12852, EC 2.7.4.8). Catalysed by guanylate kinase: 120423073.
- dZDP => dZTP. dZDP + ATP <=> dZTP + ADP (R12853, EC 2.7.4.6). Catalysed by nucleoside-diphosphate kinase: nmdyn-D6, awd.
- Deoxyguanosine <=> Guanine. Deoxyguanosine + Orthophosphate <=> Guanine + 2-Deoxy-D-ribose 1-phosphate (R01969, EC 2.4.2.1). Catalysed by purine-nucleoside phosphorylase: 120416539.
- Guanosine 3'-diphosphate 5'-triphosphate <=> Guanosine 3',5'-bis(diphosphate). Guanosine 3'-diphosphate 5'-triphosphate + H2O <=> Guanosine 3',5'-bis(diphosphate) + Orthophosphate (R03409, EC 3.6.1.11). Catalysed by exopolyphosphatase: pn (120431924).
- Guanosine 3',5'-bis(diphosphate) <=> GDP. Guanosine 3',5'-bis(diphosphate) + H2O <=> GDP + Diphosphate (R00336, EC 3.1.7.2). Catalysed by guanosine-3',5'-bis(diphosphate) 3'-pyrophosphohydrolase: Mesh1 (120424235).
- GTP => 3',5'-Cyclic GMP. GTP <=> 3',5'-Cyclic GMP + Diphosphate (R00434, EC 4.6.1.1, 4.6.1.2). Catalysed by adenylate cyclase: 120428071; guanylate cyclase, other: 120415569, 120432191, Gyc32E (120422371), 120428863; adenylate cyclase 1: rut; adenylate cyclase 2: Adcy2; adenylate cyclase 3: Ac3; adenylate cyclase 8: Adcy8; adenylate cyclase 9: Ac13E; guanylate cyclase soluble subunit alpha: Gycalpha99B (120419623); guanylate cyclase soluble subunit beta: Gycbeta100B (120417021); guanylate cyclase 2F: 120413780; atrial natriuretic peptide receptor 1: 120422359.
- 3',5'-Cyclic GMP => GMP. 3',5'-Cyclic GMP + H2O <=> GMP (R01234, EC 3.1.4.17, 3.1.4.35). Catalysed by dual 3',5'-cyclic-AMP and -GMP phosphodiesterase 11: 120425148; calcium/calmodulin-dependent 3',5'-cyclic nucleotide phosphodiesterase: 120418411; retinal rod rhodopsin-sensitive cGMP 3',5'-cyclic phosphodiesterase subunit delta: PrBP (120416839); high affinity cGMP-specific 3',5'-cyclic phosphodiesterase 9: 120429142; cGMP-specific 3',5'-cyclic phosphodiesterase, invertebrate: 120425982; cGMP-dependent 3',5'-cyclic phosphodiesterase: 120422973; cAMP and cAMP-inhibited cGMP 3',5'-cyclic phosphodiesterase 10: 120431610.
- GTP => P1,P4-Bis(5'-guanosyl) tetraphosphate. P1,P4-Bis(5'-guanosyl) tetraphosphate + H2O <=> GTP + GMP (R01232, EC 3.6.1.17). Catalysed by bis(5'-nucleosidyl)-tetraphosphatase: Apf.
- IDP <=> ITP. ATP + IDP <=> ADP + ITP (R00722, EC 2.7.4.6). Catalysed by nucleoside-diphosphate kinase: nmdyn-D6, awd.
- ITP => IMP. ITP + H2O <=> IMP + Diphosphate (R00720, EC 3.6.1.66). Catalysed by XTP/dITP diphosphohydrolase: 120427960.
- IDP => IMP. IDP + H2O <=> IMP + Orthophosphate (R00961, EC 3.6.1.6). Catalysed by ectonucleoside triphosphate diphosphohydrolase 5/6: NTPase; soluble calcium-activated nucleotidase 1: 120412972.
- ADP-ribose => D-Ribose 5-phosphate. ADP-ribose + H2O <=> AMP + D-Ribose 5-phosphate (R01054, EC 3.6.1.13). Catalysed by ADP-ribose diphosphatase: 120419746.
- alpha-D-Ribose 1-phosphate <=> D-Ribose 5-phosphate (R01057, EC 5.4.2.2). Catalysed by phosphoglucomutase: Pgm1 (120424830).
- P1,P4-Bis(5'-xanthosyl) tetraphosphate => XTP. P1,P4-Bis(5'-xanthosyl) tetraphosphate + H2O <=> XTP + Xanthosine 5'-phosphate (R02805, EC 3.6.1.17). Catalysed by bis(5'-nucleosidyl)-tetraphosphatase: Apf.
- XTP => Xanthosine 5'-phosphate. XTP + H2O <=> Xanthosine 5'-phosphate + Diphosphate (R02720, EC 3.6.1.66). Catalysed by XTP/dITP diphosphohydrolase: 120427960.
- dIDP <=> dITP. ATP + dIDP <=> ADP + dITP (R03530, EC 2.7.4.6). Catalysed by nucleoside-diphosphate kinase: nmdyn-D6, awd.
- dITP => 2'-Deoxyinosine 5'-phosphate. dITP + H2O <=> 2'-Deoxyinosine 5'-phosphate + Diphosphate (R03531, EC 3.6.1.66). Catalysed by XTP/dITP diphosphohydrolase: 120427960.
- Sulfate => Adenylyl sulfate. ATP + Sulfate <=> Diphosphate + Adenylyl sulfate (R00529, EC 2.7.7.4). Catalysed by 3'-phosphoadenosine 5'-phosphosulfate synthase: Papss (120419325).
- Adenylyl sulfate => 3'-Phosphoadenylyl sulfate. ATP + Adenylyl sulfate <=> ADP + 3'-Phosphoadenylyl sulfate (R00509, EC 2.7.1.25). Catalysed by 3'-phosphoadenosine 5'-phosphosulfate synthase: Papss.

[Modules complete in this genome]
- De novo purine biosynthesis, PRPP + glutamine => IMP (M00048)
- Adenine ribonucleotide biosynthesis, IMP => ADP,ATP (M00049)
- Guanine ribonucleotide biosynthesis, IMP => GDP,GTP (M00050)
- Deoxyribonucleotide biosynthesis, ADP/GDP/CDP/UDP => dATP/dGTP/dCTP/dUTP (M00053)
- PRPP biosynthesis, ribose-5P => PRPP (M00005)
- Purine degradation, xanthine => urea (M00546)
- Guanine ribonucleotide degradation, GMP => Urate (M00959)
- Adenine ribonucleotide degradation, AMP => Urate (M00958)
